L-arginine biosynthesis in Paeniglutamicibacter gangotriensis Lz1y

Class: Amino-acid biosynthesis. Proteins placed by automatic annotation (unreviewed entries).

Sub-pathway: N(2)-acetyl-L-ornithine from L-glutamate
Step 1 of 4: amino-acid N-acetyltransferase (EC 2.3.1.1); glutamate N-acetyltransferase (EC 2.3.1.35). Genes: argJ (ADIAG_03308, M7NG60)
  L-glutamate + acetyl-CoA = N-acetyl-L-glutamate + CoA + H(+) [RHEA:24292]
  N(2)-acetyl-L-ornithine + L-glutamate = N-acetyl-L-glutamate + L-ornithine [RHEA:15349]
Step 2 of 4: acetylglutamate kinase (EC 2.7.2.8). Genes: argB (ADIAG_03309, M7N6W7)
  N-acetyl-L-glutamate + ATP = N-acetyl-L-glutamyl 5-phosphate + ADP [RHEA:14629]
Step 3 of 4: N-acetyl-gamma-glutamyl-phosphate reductase (EC 1.2.1.38). Genes: argC (ADIAG_03307, M7MME3)
  N-acetyl-L-glutamate 5-semialdehyde + phosphate + NADP(+) = N-acetyl-L-glutamyl 5-phosphate + NADPH + H(+) [RHEA:21588]
Step 4 of 4: acetylornithine transaminase (EC 2.6.1.11). Genes: argD (ADIAG_03310, M7MRE6)
  N(2)-acetyl-L-ornithine + 2-oxoglutarate = N-acetyl-L-glutamate 5-semialdehyde + L-glutamate [RHEA:18049]

Sub-pathway: carbamoyl phosphate from bicarbonate
Step 1 of 1: carbamoyl-phosphate synthase (glutamine-hydrolyzing) (EC 6.3.5.5). Genes: carA (ADIAG_02996, M7MRF4)
  hydrogencarbonate + L-glutamine + 2 ATP + H2O = carbamoyl phosphate + L-glutamate + 2 ADP + phosphate + 2 H(+) [RHEA:18633]
  L-glutamine + H2O = L-glutamate + NH4(+) [RHEA:15889]
Step 1 of 1: carbamoyl-phosphate synthase (glutamine-hydrolyzing) (EC 6.3.5.5); carbamoyl-phosphate synthase (ammonia) (EC 6.3.4.16). Genes: carB (ADIAG_02995, M7MRP9)
  hydrogencarbonate + L-glutamine + 2 ATP + H2O = carbamoyl phosphate + L-glutamate + 2 ADP + phosphate + 2 H(+) [RHEA:18633]
  hydrogencarbonate + NH4(+) + 2 ATP = carbamoyl phosphate + 2 ADP + phosphate + 2 H(+) [RHEA:18029]

Sub-pathway: L-arginine from L-ornithine and carbamoyl phosphate
Step 2 of 3: argininosuccinate synthase (EC 6.3.4.5). Genes: argG (ADIAG_02501, M7MSH8)
  L-citrulline + L-aspartate + ATP = 2-(N(omega)-L-arginino)succinate + AMP + diphosphate + H(+) [RHEA:10932]
Step 3 of 3: argininosuccinate lyase (EC 4.3.2.1). Genes: argH (ADIAG_03318, M7NG71)
  2-(N(omega)-L-arginino)succinate = fumarate + L-arginine [RHEA:24020]

Not placed at a step:
Other members. Genes: argR (ADIAG_03312, M7MME9)
